(R,R)-butane-2,3-diol biosynthesis in Pectobacterium carotovorum subsp. carotovorum PC1

Class: Polyol metabolism. Proteins placed by automatic annotation (unreviewed entries).

Sub-pathway: (R,R)-butane-2,3-diol from pyruvate
Step 2 of 3: acetolactate decarboxylase (EC 4.1.1.5). Genes: PC1_0618 (C6D8W5)
  (2S)-2-acetolactate + H(+) = (R)-acetoin + CO2 [RHEA:21580]
